Pathway: Cobalamin transport and metabolism - Thiohalobacter sp. COW1
KEGG pathway thic04980
Organism: Thiohalobacter sp. COW1 (Prokaryotes > Bacteria > other Gammaproteobacteria > Thiohalobacter)
The steps and any description are KEGG's general ones. This genome's genes are matched to them by orthology.
Only part of this genome's gene assignments is listed here.
Class: Organismal Systems > Digestive system

## Interactions and regulation (reference wiring, genes placed by orthology)
  TspCOW1_30390 [MMAB] activates Cob(II)alamin by binding.

## Genes
  metH (TspCOW1_23150): methionine synthase [K00548; EC 2.1.1.13]
  TspCOW1_30390: ATP:cob(I)alamin adenosyltransferase [K00798; EC 2.5.1.17]
